Target: Maea
Organism: Rattus norvegicus (translated from human by orthology)
Evidence: text mining, prediction, high-throughput screens or automatic expansion of pathway diagrams; not curated as such by hand
Identifier: Q5RKJ1
Protein name: E3 ubiquitin-protein transferase MAEA

Text-mined or predicted regulation:
1. Transcription factors without a cited paper, each regulates transcription of Maea: A0A8I5ZMQ8, Egr1, Ets1, Fos, Gata3, Hnf4a, Tfap2c [PAZAR, DoRothEA confidence D]; A6HJ62, Foxp2, Irf1, Kdm5b, Snai2, Sox9, Tp63, Zeb1, Znf750 [ReMap, DoRothEA confidence D]; E2f4, Mitf [PAZAR, ReMap, DoRothEA confidence B]; Esr1 [HOCOMOCO, PAZAR, DoRothEA confidence C]